unc5b
Organism: Xenopus tropicalis

Ligands in cell-cell communication lists:
1. flrt1: listed by ConnectomeDB2025; inferred from the human pair; PMID 21673655, 26633812
2. flrt2: listed by ConnectomeDB2025; inferred from the human pair; PMID 21673655, 26633812, 28576770
3. flrt3 (Leucine-rich repeat transmembrane protein FLRT3): listed by ConnectomeDB2025; inferred from the human pair; PMID 21673655, 26633812
4. ntn1: listed by ConnectomeDB2025; inferred from the human pair; PMID 9126742
5. ntn3: listed by ConnectomeDB2025; inferred from the human pair; PMID 10366627
6. ntn4: listed by ConnectomeDB2025; inferred from the human pair; PMID 18719102